# Benzoate degradation - Gymnodinialimonas sp. 57CJ19
KEGG pathway gyj00362
Organism: Gymnodinialimonas sp. 57CJ19 (Prokaryotes > Bacteria > Alphaproteobacteria > Gymnodinialimonas)
The steps and any description are KEGG's general ones. This genome's genes are matched to them by orthology.
Class: Metabolism > Xenobiotics biodegradation and metabolism

Catechol ortho-cleavage, catechol => 3-oxoadipate (module M00568, partly present):
Step 1: Catechol => cis,cis-Muconate. Catechol + Oxygen <=> cis,cis-Muconate (R00817, EC 1.13.11.1). Catalysed by catechol 1,2-dioxygenase: AADW23_08825.
Step 2: cis,cis-Muconate <=> (S)-5-Oxo-2,5-dihydrofuran-2-acetate (R06989, EC 5.5.1.1). Catalysed by muconate cycloisomerase: AADW23_08830.
Step 3: (S)-5-Oxo-2,5-dihydrofuran-2-acetate <=> 2-Oxo-2,3-dihydrofuran-5-acetate. Reaction R06990. No gene is listed for this step.
Step 4: 2-Oxo-2,3-dihydrofuran-5-acetate => 3-Oxoadipate. 2-Oxo-2,3-dihydrofuran-5-acetate + H2O <=> 3-Oxoadipate (R02991, EC 3.1.1.24). Catalysed by 3-oxoadipate enol-lactonase: pcaD (AADW23_10160), pcaD (AADW23_11200).

Further reactions:
  Cyclohexane-1-carboxylate => trans-4-Hydroxycyclohexanecarboxylate. Cyclohexane-1-carboxylate + 2 Reduced ferredoxin + Oxygen + 2 H+ <=> trans-4-Hydroxycyclohexanecarboxylate + 2 Oxidized ferredoxin + H2O (R13327, EC 1.14.15.40). Catalysed by 3-phenylpropionate/trans-cinnamate dioxygenase ferredoxin reductase component: AADW23_04890; ferredoxin, 2Fe-2S: AADW23_09595.
  Catechol => 2-Hydroxymuconate semialdehyde. Catechol + Oxygen <=> 2-Hydroxymuconate semialdehyde (R00816, EC 1.13.11.2). Catalysed by catechol 2,3-dioxygenase: AADW23_01045.
  3-Oxoadipate => 3-Oxoadipyl-CoA. Succinyl-CoA + 3-Oxoadipate <=> Succinate + 3-Oxoadipyl-CoA (R02990, EC 2.8.3.6). Catalysed by 3-oxoadipate CoA-transferase, alpha subunit: AADW23_07945; 3-oxoadipate CoA-transferase, beta subunit: AADW23_07950.
  3-Oxoadipyl-CoA => Succinyl-CoA + Acetyl-CoA. Succinyl-CoA + Acetyl-CoA <=> CoA + 3-Oxoadipyl-CoA (R00829, EC 2.3.1.16, 2.3.1.174). Catalysed by acetyl-CoA acyltransferase: AADW23_16380, AADW23_16430; 3-oxoadipyl-CoA thiolase: pcaF (AADW23_07955).
  3-Oxoadipate => Succinyl-CoA. 3-Oxoadipate + Acetyl-CoA <=> Acetoacetate + Succinyl-CoA (R13360, EC 2.3.1.318). Catalysed by 3-oxoadipate:acetyl-CoA acetyltransferase: AADW23_02285, AADW23_08840.
  3,4-Dihydroxybenzoate => 3-Carboxy-cis,cis-muconate. 3,4-Dihydroxybenzoate + Oxygen <=> 3-Carboxy-cis,cis-muconate (R01631, EC 1.13.11.3). Catalysed by protocatechuate 3,4-dioxygenase, alpha subunit: pcaG (AADW23_02280); protocatechuate 3,4-dioxygenase, beta subunit: pcaH (AADW23_02275).
  3-Carboxy-cis,cis-muconate => 2-Carboxy-2,5-dihydro-5-oxofuran-2-acetate. 2-Carboxy-2,5-dihydro-5-oxofuran-2-acetate <=> 3-Carboxy-cis,cis-muconate (R03307, EC 5.5.1.2). Catalysed by 3-carboxy-cis,cis-muconate cycloisomerase: AADW23_11195.
  2-Carboxy-2,5-dihydro-5-oxofuran-2-acetate <=> 2-Oxo-2,3-dihydrofuran-5-acetate. 2-Carboxy-2,5-dihydro-5-oxofuran-2-acetate <=> 2-Oxo-2,3-dihydrofuran-5-acetate + CO2 (R03470, EC 4.1.1.44). Catalysed by 4-carboxymuconolactone decarboxylase: pcaC (AADW23_02270), AADW23_18375.
  4-Hydroxybenzoate <=> 3,4-Dihydroxybenzoate. 4-Hydroxybenzoate + Oxygen + NADPH + H+ <=> 3,4-Dihydroxybenzoate + NADP+ + H2O (R01298, EC 1.14.13.2). Catalysed by p-hydroxybenzoate 3-monooxygenase: pobA (AADW23_02265).
  4-Hydroxybenzoate => 4-Hydroxybenzoyl-CoA. ATP + 4-Hydroxybenzoate + CoA <=> AMP + Diphosphate + 4-Hydroxybenzoyl-CoA (R01300, EC 6.2.1.27). Catalysed by 4-hydroxybenzoate-CoA ligase: AADW23_12615.
  4-Hydroxybenzoyl-CoA => 4-Hydroxybenzoate. 4-Hydroxybenzoyl-CoA + H2O <=> 4-Hydroxybenzoate + CoA (R01301, EC 3.1.2.23). Catalysed by 4-hydroxybenzoyl-CoA thioesterase: AADW23_06810.
  Benzoyl-CoA => 2,3-Epoxy-2,3-dihydrobenzoyl-CoA. Benzoyl-CoA + NADPH + H+ + Oxygen <=> 2,3-Epoxy-2,3-dihydrobenzoyl-CoA + NADP+ + H2O (R09555, EC 1.14.13.208). Catalysed by benzoyl-CoA 2,3-epoxidase subunit A: boxA (AADW23_12645); benzoyl-CoA 2,3-epoxidase subunit B: boxB (AADW23_12635).
  2,3-Epoxy-2,3-dihydrobenzoyl-CoA => 3,4-Didehydroadipyl-CoA semialdehyde. 2,3-Epoxy-2,3-dihydrobenzoyl-CoA + 2 H2O <=> 3,4-Didehydroadipyl-CoA semialdehyde + Formate (R09556, EC 4.1.2.44). Catalysed by benzoyl-CoA-dihydrodiol lyase: boxC (AADW23_12630).
  3-Hydroxypimeloyl-CoA => 3-Oxopimeloyl-CoA. 3-Hydroxypimeloyl-CoA + NAD+ <=> 3-Oxopimeloyl-CoA + NADH + H+ (R05305, EC 1.1.1.35). Catalysed by 3-hydroxyacyl-CoA dehydrogenase / enoyl-CoA hydratase / 3-hydroxybutyryl-CoA epimerase: AADW23_09975; 3-hydroxyacyl-CoA dehydrogenase: AADW23_12660.
  3-Oxopimeloyl-CoA => Glutaryl-CoA. 3-Oxopimeloyl-CoA + CoA <=> Glutaryl-CoA + Acetyl-CoA (R05586, EC 2.3.1.16). Catalysed by acetyl-CoA acyltransferase: AADW23_16380, AADW23_16430.
  Glutaryl-CoA => Crotonoyl-CoA. Glutaryl-CoA + Electron-transferring flavoprotein <=> Crotonoyl-CoA + Reduced electron-transferring flavoprotein + CO2 (R02488, EC 1.3.8.6). Catalysed by glutaryl-CoA dehydrogenase: AADW23_06775, AADW23_12405.
  Crotonoyl-CoA => (S)-3-Hydroxybutanoyl-CoA. (S)-3-Hydroxybutanoyl-CoA <=> Crotonoyl-CoA + H2O (R03026, EC 4.2.1.17). Catalysed by 3-hydroxyacyl-CoA dehydrogenase / enoyl-CoA hydratase / 3-hydroxybutyryl-CoA epimerase: AADW23_09975.
  (S)-3-Hydroxybutanoyl-CoA => Acetoacetyl-CoA. (S)-3-Hydroxybutanoyl-CoA + NADP+ <=> Acetoacetyl-CoA + NADPH + H+ (R01976, EC 1.1.1.157). Catalysed by 3-hydroxybutyryl-CoA dehydrogenase: AADW23_05375.
  Acetoacetyl-CoA => Acetyl-CoA. 2 Acetyl-CoA <=> CoA + Acetoacetyl-CoA (R00238, EC 2.3.1.16, 2.3.1.9). Catalysed by acetyl-CoA C-acetyltransferase: AADW23_02650, AADW23_03870, AADW23_05150, AADW23_09205, AADW23_09985; acetyl-CoA acyltransferase: AADW23_16380, AADW23_16430.
  Benzoate => Benzoyl-CoA. ATP + Benzoate + CoA <=> AMP + Diphosphate + Benzoyl-CoA (R01422, EC 6.2.1.25). Catalysed by 4-hydroxybenzoate-CoA ligase: AADW23_12615.
  3-Sulfocatechol => 2-Hydroxymuconate. 3-Sulfocatechol + Oxygen + H2O <=> 2-Hydroxymuconate + Sulfite (R07795, EC 1.13.11.2). Catalysed by catechol 2,3-dioxygenase: AADW23_01045.
